ecModel_batch_improved (Yeast-Species-GEMs, ec_Zygosaccharomyces_rouxii_GEM): Lysine degradation
Organism: Zygosaccharomyces rouxii
21 reactions and 13 genes.

1. aldehyde dehydrogenase (acetylaldehyde, NAD) (r_0174), EC 1.2.1.5
   acetaldehyde + H2O + NAD -> acetate + 2 H+ + NADH  (mitochondrion)
   Genes: C5DSI8_ZYGRC or C5DTH7_ZYGRC

2. aldehyde dehydrogenase (acetylaldehyde, NADP) (r_0175), EC 1.2.1.5
   acetaldehyde + H2O + NADP(+) -> acetate + 2 H+ + NADPH  (mitochondrion)
   Genes: C5DSI8_ZYGRC or C5DTH7_ZYGRC

3. aldehyde dehydrogenase (indole-3-acetaldehyde, NAD) (r_0176), EC 1.2.1.5
   H2O + indol-3-ylacetaldehyde + NAD -> 2 H+ + indole-3-acetate + NADH  (mitochondrion)
   Genes: C5DSI8_ZYGRC or C5DTH7_ZYGRC

4. aldehyde dehydrogenase (indole-3-acetaldehyde, NADP) (r_0178), EC 1.2.1.5
   H2O + indol-3-ylacetaldehyde + NADP(+) -> 2 H+ + indole-3-acetate + NADPH  (mitochondrion)
   Genes: C5DSI8_ZYGRC or C5DTH7_ZYGRC

5. Aminobutyraldehyde dehydrogenase (r_0201), EC 1.2.1.5
   4-aminobutanal + H2O + NAD -> gamma-aminobutyrate + 2 H+ + NADH  (mitochondrion)
   Genes: C5DSI8_ZYGRC or C5DTH7_ZYGRC

6. saccharopine dehydrogenase (NADP, L-glutamate forming) (r_0989), EC 1.5.1.10
   H+ + L-allysine + L-glutamate + NADPH -> H2O + L-saccharopine + NADP(+)  (cytoplasm)
   Genes: C5DWU2_ZYGRC

7. saccharopine dehydrogenase (NAD, L-lysine forming) (No1) (r_0988No1)
   H2O + L-saccharopine + NAD + 1.4775e-05 prot_C5DUQ8 -> 2-oxoglutarate + H+ + L-lysine + NADH  (cytoplasm)
   Genes: C5DUQ8_ZYGRC

8. aldehyde dehydrogenase (acetaldehyde, NADP) (r_0173), EC 1.2.1.4
   acetaldehyde + H2O + NADP(+) -> acetate + 2 H+ + NADPH  (cytoplasm)
   Genes: C5DSI8_ZYGRC or C5DTH7_ZYGRC

9. aldehyde dehydrogenase (indole-3-acetaldehyde, NADP) (r_0177), EC 1.2.1.4
   H2O + indol-3-ylacetaldehyde + NADP(+) -> 2 H+ + indole-3-acetate + NADPH  (cytoplasm)
   Genes: C5DSI8_ZYGRC or C5DTH7_ZYGRC

10. succinate-semialdehyde dehydrogenase (NADP) (arm) (arm_r_1023)
   H2O + NADP(+) + succinic semialdehyde -> pmet_r_1023  (cytoplasm)
   Genes: ZYRO0G08932g [C5E016_ZYGRC] or C5DPN0_ZYGRC

11. succinate-semialdehyde dehydrogenase (NADP) (No1) (r_1023No1)
   pmet_r_1023 + 1.5783e-06 prot_C5E016 -> 2 H+ + NADPH + succinate  (cytoplasm)
   Genes: ZYRO0G08932g [C5E016_ZYGRC]

12. succinate-semialdehyde dehydrogenase (NADP) (No2) (r_1023No2)
   pmet_r_1023 + 1.5783e-06 prot_C5DPN0 -> 2 H+ + NADPH + succinate  (cytoplasm)
   Genes: C5DPN0_ZYGRC

13. acetyl-CoA C-acetyltransferase (r_0103), EC 2.3.1.9
   2 acetyl-CoA -> acetoacetyl-CoA + CoA  (cytoplasm)
   Genes: C5DPE5_ZYGRC

14. acetyl-CoA C-acetyltransferase (reversible) (r_0103_REV), EC 2.3.1.9
   acetoacetyl-CoA + CoA -> 2 acetyl-CoA  (cytoplasm)
   Genes: C5DPE5_ZYGRC

15. acetyl-CoA C-acetyltransferase (r_0104), EC 2.3.1.9
   2 acetyl-CoA -> acetoacetyl-CoA + CoA  (mitochondrion)
   Genes: C5DPE5_ZYGRC

16. acetyl-CoA C-acetyltransferase (reversible) (r_0104_REV), EC 2.3.1.9
   acetoacetyl-CoA + CoA -> 2 acetyl-CoA  (mitochondrion)
   Genes: C5DPE5_ZYGRC

17. glycine-cleavage complex (lipoamide) (arm) (arm_r_0505)
   dihydrolipoamide + NAD -> pmet_r_0505  (mitochondrion)
   Genes: (C5DSK7_ZYGRC and C5DPI0_ZYGRC and C5DXA8_ZYGRC and C5E4R6_ZYGRC) or (C5DY60_ZYGRC and C5DXA8_ZYGRC and C5DP90_ZYGRC)

18. glycine-cleavage complex (lipoamide) (No1) (r_0505No1)
   3.0899e-07 prot_C5DPI0 [cytoplasm] + 3.0899e-07 prot_C5DSK7 [cytoplasm] + 3.0899e-07 prot_C5DXA8 [cytoplasm] + 3.0899e-07 prot_C5E4R6 [cytoplasm] + pmet_r_0505 [mitochondrion] -> H+ [mitochondrion] + lipoamide [mitochondrion] + NADH [mitochondrion]
   Genes: C5DSK7_ZYGRC and C5DPI0_ZYGRC and C5DXA8_ZYGRC and C5E4R6_ZYGRC

19. oxoglutarate dehydrogenase (lipoamide) (No1) (r_0832No1)
   2-oxoglutarate [mitochondrion] + H+ [mitochondrion] + lipoamide [mitochondrion] + 4.2801e-07 prot_C5DXA8 [cytoplasm] + 4.2801e-07 prot_C5DP90 [cytoplasm] + 4.2801e-07 prot_C5DY60 [cytoplasm] -> CO2 [mitochondrion] + S(8)-succinyldihydrolipoamide [mitochondrion]
   Genes: C5DY60_ZYGRC and C5DXA8_ZYGRC and C5DP90_ZYGRC

20. oxoglutarate dehydrogenase (dihydrolipoamide S-succinyltransferase) (No1) (r_0831No1)
   CoA [mitochondrion] + S(8)-succinyldihydrolipoamide [mitochondrion] + 3.0899e-07 prot_C5DXA8 [cytoplasm] + 3.0899e-07 prot_C5DP90 [cytoplasm] + 3.0899e-07 prot_C5DY60 [cytoplasm] -> dihydrolipoamide [mitochondrion] + succinyl-CoA [mitochondrion]
   Genes: C5DY60_ZYGRC and C5DXA8_ZYGRC and C5DP90_ZYGRC

21. glycine-cleavage complex (lipoamide) (No2) (r_0505No2)
   3.0899e-07 prot_C5DXA8 [cytoplasm] + pmet_r_0505 [mitochondrion] + 3.0899e-07 prot_C5DP90 [cytoplasm] + 3.0899e-07 prot_C5DY60 [cytoplasm] -> H+ [mitochondrion] + lipoamide [mitochondrion] + NADH [mitochondrion]
   Genes: C5DY60_ZYGRC and C5DXA8_ZYGRC and C5DP90_ZYGRC